# Citrate cycle (TCA cycle) - Malassezia restricta
KEGG pathway mrt00020
Organism: Malassezia restricta (Eukaryotes > Fungi > Basidiomycetes > Malasseziomycetes)
The steps and any description are KEGG's general ones. This genome's genes are matched to them by orthology.
Class: Metabolism > Carbohydrate metabolism

The citrate cycle (TCA cycle, Krebs cycle) is an important aerobic pathway for the final steps of the oxidation of carbohydrates and fatty acids. The cycle starts with acetyl-CoA, the activated form of acetate, derived from glycolysis and pyruvate oxidation for carbohydrates and from beta oxidation of fatty acids. The two-carbon acetyl group in acetyl-CoA is transferred to the four-carbon compound of oxaloacetate to form the six-carbon compound of citrate. In a series of reactions two carbons in citrate are oxidized to CO2 and the reaction pathway supplies NADH for use in the oxidative phosphorylation and other metabolic processes. The pathway also supplies important precursor metabolites including 2-oxoglutarate. At the end of the cycle the remaining four-carbon part is transformed back to oxaloacetate. According to the genome sequence data, many organisms seem to lack genes for the full cycle, but contain genes for specific segments.

Citrate cycle, second carbon oxidation, 2-oxoglutarate => oxaloacetate (module M00011, complete in this genome)
(1) 2-Oxoglutarate + Enzyme N6-(lipoyl)lysine => [Dihydrolipoyllysine-residue succinyltransferase] S-succinyldihydrolipoyllysine. 2-Oxoglutarate + Thiamin diphosphate <=> 3-Carboxy-1-hydroxypropyl-ThPP + CO2 (R00621, EC 1.2.4.2). Catalysed by 2-oxoglutarate dehydrogenase E1 component: MRET_2956. Then: 3-Carboxy-1-hydroxypropyl-ThPP + Enzyme N6-(lipoyl)lysine <=> [Dihydrolipoyllysine-residue succinyltransferase] S-succinyldihydrolipoyllysine + Thiamin diphosphate (R03316, EC 1.2.4.2). Catalysed by 2-oxoglutarate dehydrogenase E1 component: MRET_2956. Alternatively: 2-Oxoglutarate + Enzyme N6-(lipoyl)lysine <=> [Dihydrolipoyllysine-residue succinyltransferase] S-succinyldihydrolipoyllysine + CO2 (R01700, EC 1.2.4.2). Catalysed by 2-oxoglutarate dehydrogenase E1 component: MRET_2956.
(2) [Dihydrolipoyllysine-residue succinyltransferase] S-succinyldihydrolipoyllysine <=> Succinyl-CoA + Enzyme N6-(dihydrolipoyl)lysine. Succinyl-CoA + Enzyme N6-(dihydrolipoyl)lysine <=> CoA + [Dihydrolipoyllysine-residue succinyltransferase] S-succinyldihydrolipoyllysine (R02570, EC 2.3.1.61). Catalysed by 2-oxoglutarate dehydrogenase E2 component (dihydrolipoamide succinyltransferase): MRET_1347.
(3) Enzyme N6-(dihydrolipoyl)lysine <=> Enzyme N6-(lipoyl)lysine. Enzyme N6-(dihydrolipoyl)lysine + NAD+ <=> Enzyme N6-(lipoyl)lysine + NADH + H+ (R07618, EC 1.8.1.4). Catalysed by dihydrolipoyl dehydrogenase: MRET_3173.
(4) Succinyl-CoA <=> Succinate. GTP + Succinate + CoA <=> GDP + Orthophosphate + Succinyl-CoA (R00432, EC 6.2.1.4). Catalysed by succinyl-CoA synthetase alpha subunit: MRET_0161; succinyl-CoA synthetase beta subunit: MRET_2134. Alternatively: ITP + Succinate + CoA <=> IDP + Orthophosphate + Succinyl-CoA (R00727, EC 6.2.1.4). Catalysed by succinyl-CoA synthetase alpha subunit: MRET_0161; succinyl-CoA synthetase beta subunit: MRET_2134.
(5) Succinate <=> Fumarate. Quinone + Succinate <=> Hydroquinone + Fumarate (R02164, EC 1.3.5.1). Catalysed by succinate dehydrogenase (ubiquinone) flavoprotein subunit: MRET_2097; succinate dehydrogenase (ubiquinone) iron-sulfur subunit: MRET_1378; succinate dehydrogenase (ubiquinone) cytochrome b560 subunit: MRET_2356; succinate dehydrogenase (ubiquinone) membrane anchor subunit: MRET_1552.
(6) Fumarate <=> (S)-Malate. (S)-Malate <=> Fumarate + H2O (R01082, EC 4.2.1.2). Catalysed by fumarate hydratase, class II: MRET_2042.
(7) (S)-Malate <=> Oxaloacetate. (S)-Malate + NAD+ <=> Oxaloacetate + NADH + H+ (R00342, EC 1.1.1.37). Catalysed by malate dehydrogenase: MRET_0611, MRET_1808.

Pyruvate oxidation, pyruvate => acetyl-CoA (module M00307, complete in this genome)
(1) Pyruvate + Thiamin diphosphate => 2-(alpha-Hydroxyethyl)thiamine diphosphate. Pyruvate + Thiamin diphosphate <=> 2-(alpha-Hydroxyethyl)thiamine diphosphate + CO2 (R00014, EC 1.2.4.1). Catalysed by pyruvate dehydrogenase E1 component subunit alpha: MRET_1554; pyruvate dehydrogenase E1 component subunit beta: MRET_0297.
(2) 2-(alpha-Hydroxyethyl)thiamine diphosphate + Enzyme N6-(lipoyl)lysine <=> [Dihydrolipoyllysine-residue acetyltransferase] S-acetyldihydrolipoyllysine + Thiamin diphosphate (R03270, EC 1.2.4.1). Catalysed by pyruvate dehydrogenase E1 component subunit alpha: MRET_1554; pyruvate dehydrogenase E1 component subunit beta: MRET_0297.
(3) [Dihydrolipoyllysine-residue acetyltransferase] S-acetyldihydrolipoyllysine <=> Acetyl-CoA + Enzyme N6-(dihydrolipoyl)lysine. Acetyl-CoA + Enzyme N6-(dihydrolipoyl)lysine <=> CoA + [Dihydrolipoyllysine-residue acetyltransferase] S-acetyldihydrolipoyllysine (R02569, EC 2.3.1.12). Catalysed by pyruvate dehydrogenase E2 component (dihydrolipoyllysine-residue acetyltransferase): MRET_2579.
Alternative to steps 1-3: Pyruvate => Acetyl-CoA. Pyruvate + CoA + NAD+ <=> Acetyl-CoA + CO2 + NADH + H+ (R00209, EC 1.2.1.104). Catalysed by pyruvate dehydrogenase E1 component subunit alpha: MRET_1554; pyruvate dehydrogenase E1 component subunit beta: MRET_0297; dihydrolipoyl dehydrogenase: MRET_3173; pyruvate dehydrogenase E2 component (dihydrolipoyllysine-residue acetyltransferase): MRET_2579.
(4) Enzyme N6-(dihydrolipoyl)lysine <=> Enzyme N6-(lipoyl)lysine. Reaction R07618 (MRET_3173), as in step 3 of module M00011.

Citrate cycle (TCA cycle, Krebs cycle) (module M00009, partly present)
(1) Acetyl-CoA + Oxaloacetate <=> Citrate. Citrate + CoA <=> Acetyl-CoA + H2O + Oxaloacetate (R00351, EC 2.3.3.5). Catalysed by 2-methylcitrate synthase: MRET_0983.
(2) Citrate <=> Isocitrate. Citrate <=> cis-Aconitate + H2O (R01325, EC 4.2.1.3). Catalysed by aconitate hydratase: MRET_4117. Then: Isocitrate <=> cis-Aconitate + H2O (R01900, EC 4.2.1.3). Catalysed by aconitate hydratase: MRET_4117. Alternatively: Citrate <=> Isocitrate (R01324, EC 4.2.1.3). Catalysed by aconitate hydratase: MRET_4117.
(3) Isocitrate => 2-Oxoglutarate. Isocitrate + NADP+ <=> Oxalosuccinate + NADPH + H+ (R01899, EC 1.1.1.42). Catalysed by isocitrate dehydrogenase: MRET_1991. Then: Oxalosuccinate <=> 2-Oxoglutarate + CO2 (R00268, EC 1.1.1.42). Catalysed by isocitrate dehydrogenase: MRET_1991. Alternatively: Isocitrate + NADP+ <=> 2-Oxoglutarate + CO2 + NADPH + H+ (R00267, EC 1.1.1.42). Catalysed by isocitrate dehydrogenase: MRET_1991. Alternatively: Isocitrate + NAD+ <=> 2-Oxoglutarate + CO2 + NADH + H+ (R00709, EC 1.1.1.41). Catalysed by isocitrate dehydrogenase (NAD+): MRET_1002, MRET_1003.
(4) 2-Oxoglutarate + Enzyme N6-(lipoyl)lysine => [Dihydrolipoyllysine-residue succinyltransferase] S-succinyldihydrolipoyllysine. Reaction R00621 (MRET_2956), as in step 1 of module M00011. Then: Reaction R03316 (MRET_2956), as in step 1 of module M00011. Alternatively: Reaction R01700 (MRET_2956), as in step 1 of module M00011.
(5) [Dihydrolipoyllysine-residue succinyltransferase] S-succinyldihydrolipoyllysine <=> Succinyl-CoA + Enzyme N6-(dihydrolipoyl)lysine. Reaction R02570 (MRET_1347), as in step 2 of module M00011.
(6) Enzyme N6-(dihydrolipoyl)lysine <=> Enzyme N6-(lipoyl)lysine. Reaction R07618 (MRET_3173), as in step 3 of module M00011.
(7) Succinyl-CoA <=> Succinate. Reaction R00432 (MRET_0161, MRET_2134), as in step 4 of module M00011. Alternatively: Reaction R00727 (MRET_0161, MRET_2134), as in step 4 of module M00011.
(8) Succinate <=> Fumarate. Reaction R02164 (MRET_2097, MRET_1378, MRET_2356, MRET_1552), as in step 5 of module M00011.
(9) Fumarate <=> (S)-Malate. Reaction R01082 (MRET_2042), as in step 6 of module M00011.
(10) (S)-Malate <=> Oxaloacetate. Reaction R00342 (MRET_0611, MRET_1808), as in step 7 of module M00011.

Further reactions
Oxaloacetate => Phosphoenolpyruvate. ATP + Oxaloacetate <=> ADP + Phosphoenolpyruvate + CO2 (R00341, EC 4.1.1.49). Catalysed by phosphoenolpyruvate carboxykinase (ATP): MRET_0709.
Pyruvate => Oxaloacetate. ATP + Pyruvate + HCO3- <=> ADP + Orthophosphate + Oxaloacetate (R00344, EC 6.4.1.1). Catalysed by pyruvate carboxylase: MRET_0438.

Modules complete in this genome
Citrate cycle, second carbon oxidation, 2-oxoglutarate => oxaloacetate (M00011)
Gluconeogenesis, oxaloacetate => fructose-6P (M00003)
Pyruvate oxidation, pyruvate => acetyl-CoA (M00307)
